L-valine biosynthesis in Streptococcus gordonii str. Challis substr. CH1

Class: Amino-acid biosynthesis. Proteins placed by automatic annotation (unreviewed entries).

Sub-pathway: L-valine from pyruvate
Step 1 of 4: acetolactate synthase (EC 2.2.1.6). Genes: ilvB (SGO_0526, A8AVN2), ilvN (SGO_0527, A8AVN3)
  2 pyruvate + H(+) = (2S)-2-acetolactate + CO2 [RHEA:25249]
Step 3 of 4: dihydroxy-acid dehydratase (EC 4.2.1.9). Genes: ilvD (SGO_2064, A8AZV2)
  (2R)-2,3-dihydroxy-3-methylbutanoate = 3-methyl-2-oxobutanoate + H2O [RHEA:24809]
  (2R,3R)-2,3-dihydroxy-3-methylpentanoate = (S)-3-methyl-2-oxopentanoate + H2O [RHEA:27694]
Step 4 of 4: branched-chain-amino-acid transaminase (EC 2.6.1.42). Genes: ilvE (SGO_1238, A8AXL2)
  L-valine + 2-oxoglutarate = 3-methyl-2-oxobutanoate + L-glutamate [RHEA:24813]
  L-leucine + 2-oxoglutarate = 4-methyl-2-oxopentanoate + L-glutamate [RHEA:18321]
  L-isoleucine + 2-oxoglutarate = (S)-3-methyl-2-oxopentanoate + L-glutamate [RHEA:24801]
